AMP biosynthesis via salvage pathway in Dethiosulfatibacter aminovorans DSM 17477

Class: Purine metabolism. Proteins placed by automatic annotation (unreviewed entries).

Sub-pathway: AMP from ADP
Step 1 of 1: adenylate kinase (EC 2.7.4.3). Genes: adk (SAMN02745751_03088, A0A1M6L6B1)
  AMP + ATP = 2 ADP [RHEA:12973]

Sub-pathway: AMP from adenine
Step 1 of 1: adenine phosphoribosyltransferase (EC 2.4.2.7). Genes: apt (SAMN02745751_00776, A0A1M6D4U2)
  AMP + diphosphate = 5-phospho-alpha-D-ribose 1-diphosphate + adenine [RHEA:16609]
